Fatty acids biosynthesis in Oligella urethralis FDAARGOS 329

Genome GCF_002984485.1 (Betaproteobacteria); 15 of 15 orthologous groups present.

- AccA, Acetyl-CoA carboxylase alpha subunit (COG0825; EC 6.4.1.2): CEQ07_RS07730 (WP_036559548.1, 320 aa)
  hydrogencarbonate + acetyl-CoA + ATP = malonyl-CoA + ADP + phosphate + H(+)
- AccB, Biotin carboxyl carrier protein (COG0511): CEQ07_RS01040 (WP_070477306.1, 159 aa)
- AccC, Biotin carboxylase (COG0439; EC 6.3.4.14): CEQ07_RS01045 (WP_105884954.1, 452 aa)
  N(6)-biotinyl-L-lysyl-[protein] + hydrogencarbonate + ATP = N(6)-carboxybiotinyl-L-lysyl-[protein] + ADP + phosphate + H(+)
- AccD, Acetyl-CoA carboxylase beta subunit (COG0777; EC 6.4.1.2): CEQ07_RS08030 (WP_048767094.1, 290 aa)
  hydrogencarbonate + acetyl-CoA + ATP = malonyl-CoA + ADP + phosphate + H(+)
- FabD, Malonyl CoA-acyl carrier protein transacylase (COG0331; EC 2.3.1.39): CEQ07_RS08950 (WP_102705330.1, 317 aa)
  holo-[ACP] + malonyl-CoA = malonyl-[ACP] + CoA
- FabH, 3-oxoacyl-[acyl-carrier-protein] synthase III (COG0332; EC 2.3.1.41;EC 2.3.1.180): CEQ07_RS08955 (WP_052043613.1, 331 aa)
  a fatty acyl-[ACP] + malonyl-[ACP] + H(+) = a 3-oxoacyl-[ACP] + holo-[ACP] + CO2; malonyl-[ACP] + acetyl-CoA + H(+) = 3-oxobutanoyl-[ACP] + CO2 + CoA
- FabG, 3-oxoacyl-[acyl-carrier-protein] reductase (COG1028; EC 1.1.1.100): CEQ07_RS02925 (WP_018026754.1, 247 aa), CEQ07_RS04960 (WP_018026042.1, 249 aa), CEQ07_RS05335 (WP_105885309.1, 250 aa), CEQ07_RS05715 (WP_036557550.1, 261 aa), CEQ07_RS08150 (WP_105885568.1, 252 aa), CEQ07_RS08945 (WP_070476132.1, 247 aa), CEQ07_RS10210 (WP_102706133.1, 265 aa), CEQ07_RS11055 (WP_018027238.1, 251 aa), CEQ07_RS11090 (WP_070469801.1, 254 aa)
  a (3R)-hydroxyacyl-[ACP] + NADP(+) = a 3-oxoacyl-[ACP] + NADPH + H(+)
- FabA, 3-hydroxymyristoyl/3-hydroxydecanoyl-[acyl carrier protein] dehydratase (COG0764; EC 4.2.1.59): CEQ07_RS05895 (WP_026156854.1, 149 aa)
  a (3R)-hydroxyacyl-[ACP] = a (2E)-enoyl-[ACP] + H2O
- FabI, Enoyl-[acyl-carrier-protein] reductase (COG0623; EC 1.3.1.9): CEQ07_RS02455 (WP_036557430.1, 260 aa), CEQ07_RS10800 (WP_018026684.1, 251 aa)
  a 2,3-saturated acyl-[ACP] + NAD(+) = a (2E)-enoyl-[ACP] + NADH + H(+)
- FabB, 3-oxoacyl-[acyl-carrier-protein] synthase (COG0304; EC 2.3.1.41): CEQ07_RS08935 (WP_026156825.1, 409 aa)
  a fatty acyl-[ACP] + malonyl-[ACP] + H(+) = a 3-oxoacyl-[ACP] + holo-[ACP] + CO2
- PaaJ, Acetyl-CoA acetyltransferase (COG0183; EC 2.3.1.9): CEQ07_RS10515 (WP_018027144.1, 394 aa), CEQ07_RS10780 (WP_105885821.1, 397 aa), CEQ07_RS11110 (WP_070475929.1, 401 aa), CEQ07_RS11290 (WP_102705966.1, 391 aa), CEQ07_RS11585 (WP_048767461.1, 394 aa)
  2 acetyl-CoA = acetoacetyl-CoA + CoA
- FadB, 3-hydroxyacyl-CoA dehydrogenase (COG1250; EC 1.1.1.35): CEQ07_RS00290 (WP_105884898.1, 720 aa)
  a (3S)-3-hydroxyacyl-CoA + NAD(+) = a 3-oxoacyl-CoA + NADH + H(+)
- CaiD, Enoyl-CoA hydratase/carnithine racemase (COG1024; EC 4.2.1.17;EC 4.2.1.149): CEQ07_RS00290 (WP_105884898.1, 720 aa), CEQ07_RS02160 (WP_105885033.1, 261 aa), CEQ07_RS03085 (WP_070477472.1, 256 aa), CEQ07_RS05830 (WP_018026639.1, 380 aa), CEQ07_RS10765 (WP_105885819.1, 270 aa)
  (1) a 4-saturated-(3S)-3-hydroxyacyl-CoA = a (3E)-enoyl-CoA + H2O. (2) a (3S)-3-hydroxyacyl-CoA = a (2E)-enoyl-CoA + H2O; (R)-carnitinyl-CoA = crotonobetainyl-CoA + H2O
- CaiA, Acyl-CoA dehydrogenase (COG1960; EC 1.3.99.-): CEQ07_RS04375 (WP_018025777.1, 380 aa), CEQ07_RS05295 (WP_105885303.1, 597 aa), CEQ07_RS10675 (WP_018026706.1, 393 aa), CEQ07_RS10775 (WP_048767498.1, 376 aa), CEQ07_RS11015 (WP_105885839.1, 386 aa), CEQ07_RS11590 (WP_105885884.1, 392 aa)
- AcpP, Acyl carrier protein (COG0236): CEQ07_RS08940 (WP_018026420.1, 79 aa)
